Lipoprotein biosynthesis (signal peptide cleavage) in Litoreibacter meonggei

Class: Protein modification. Proteins placed by automatic annotation (unreviewed entries).

Other members. Genes: lspA (BCF46_3674, A0A497VBG1), lspA (BCF46_3686, A0A497VNU5), lspA (BCF46_2071, A0A497WKY1)
